# Chromatin organisation > post-translational histone modification > histone lysine methylation > class-I histone methyltransferase activities > PRC2 histone methylation complex > VRN/FIS/EMF core subcomplexes > component FIE

Organism: Saccharum spontaneum
Source: MapMan bin assignment (PLAZA 5.0)

Genes assigned to this bin (6):
Sspon.06G0011840-1A, Sspon.06G0011840-2B, Sspon.06G0011840-3D, Sspon.06G0024170-1B, Sspon.06G0024170-1P, Sspon.06G0024170-2D

Identifier: 12.3.3.2.1.1.2
Parent bin: Chromatin organisation > post-translational histone modification > histone lysine methylation > class-I histone methyltransferase activities > PRC2 histone methylation complex > VRN/FIS/EMF core subcomplexes
